Aminoacyl-tRNA synthetases in Mumia ZJ1417

Genome GCF_014127285.1 (Actinomycetota); 21 of 26 orthologous groups present.

- AlaS, Alanyl-tRNA synthetase (COG0013; EC 6.1.1.7): H4N58_RS03200 (WP_208322825.1, 161 aa), H4N58_RS09015 (WP_167251796.1, 888 aa)
- ArgS, Arginyl-tRNA synthetase (COG0018; EC 6.1.1.19): H4N58_RS05850 (WP_167007493.1, 553 aa)
- AspS, Aspartyl-tRNA synthetase (COG0173; EC 6.1.1.12): H4N58_RS08970 (WP_167251801.1, 592 aa)
- CysS, Cysteinyl-tRNA synthetase (COG0215; EC 6.1.1.16): H4N58_RS02880 (WP_167249092.1, 481 aa), H4N58_RS10420 (WP_167002807.1, 410 aa)
- GatA, Asp-tRNAAsn/Glu-tRNAGln amidotransferase A subunit or related amidase (COG0154; EC 6.3.5.7): H4N58_RS05115 (WP_167248797.1, 472 aa), H4N58_RS08565 (WP_167008756.1, 469 aa), H4N58_RS13275 (WP_167250309.1, 512 aa), H4N58_RS13545 (WP_167250265.1, 471 aa), H4N58_RS15295 (WP_167251726.1, 451 aa)
- GatB, Asp-tRNAAsn/Glu-tRNAGln amidotransferase B subunit (COG0064): H4N58_RS13270 (WP_167250311.1, 504 aa)
- GatC, Asp-tRNAAsn/Glu-tRNAGln amidotransferase C subunit (COG0721): H4N58_RS13280 (WP_167003794.1, 100 aa)
- GRS1, Glycyl-tRNA synthetase (COG0423; EC 6.1.1.14): H4N58_RS13070 (WP_243842973.1, 462 aa)
- HisS, Histidyl-tRNA synthetase (COG0124; EC 6.1.1.21): H4N58_RS08965 (WP_167008944.1, 451 aa)
- IleS, Isoleucyl-tRNA synthetase (COG0060; EC 6.1.1.5): H4N58_RS07920 (WP_255490706.1, 1048 aa)
- LeuS, Leucyl-tRNA synthetase (COG0495; EC 6.1.1.4): H4N58_RS06715 (WP_167251955.1, 825 aa)
- LysU, Lysyl-tRNA synthetase (class II) (COG1190; EC 6.1.1.6): H4N58_RS17500 (WP_167251495.1, 501 aa)
- MetG, Methionyl-tRNA synthetase (COG0143; EC 6.1.1.10): H4N58_RS04020 (WP_167248942.1, 616 aa)
- PheS, Phenylalanyl-tRNA synthetase alpha subunit (COG0016; EC 6.1.1.20): H4N58_RS09265 (WP_167009118.1, 367 aa)
- PheT, Phenylalanyl-tRNA synthetase beta subunit (COG0072; EC 6.1.1.20): H4N58_RS09270 (WP_167251776.1, 831 aa)
- ProS, Prolyl-tRNA synthetase (COG0442; EC 6.1.1.15): H4N58_RS12440 (WP_167003502.1, 586 aa)
- SerS, Seryl-tRNA synthetase (COG0172; EC 6.1.1.11): H4N58_RS00705 (WP_167000952.1, 424 aa)
- TrpS, Tryptophanyl-tRNA synthetase (COG0180; EC 6.1.1.2): H4N58_RS15935 (WP_167251674.1, 338 aa)
- TyrS, Tyrosyl-tRNA synthetase (COG0162; EC 6.1.1.1): H4N58_RS09365 (WP_167251766.1, 419 aa)
- ThrS, Threonyl-tRNA synthetase (COG0441; EC 6.1.1.3): H4N58_RS08855 (WP_167251804.1, 665 aa)
- ValS, Valyl-tRNA synthetase (COG0525; EC 6.1.1.9): H4N58_RS06255 (WP_167251990.1, 881 aa)
Not found in this genome: AsnS (COG0017), GlyS (COG0751), GlyQ (COG0752), LysS (COG1384), SepRS (COG2024)
